Organism: Olea europaea
Source: MapMan bin assignment (PLAZA 5.0)

Genes assigned to this bin (26):
Oeu002181.2, Oeu005157.1, Oeu008394.1, Oeu012018.1, Oeu016253.1, Oeu017312.1, Oeu018379.1, Oeu019406.1, Oeu023884.1, Oeu024553.1, Oeu025292.1, Oeu025381.1, Oeu028047.1, Oeu028824.2, Oeu031566.1, Oeu032168.1, Oeu033991.1, Oeu034856.1, Oeu037420.1, Oeu037541.1, Oeu040655.1, Oeu041700.1, Oeu051799.1, Oeu059022.1, Oeu060634.2,
Oeu061478.1

MapMan bin: Multi-process regulation > SnRK1-kinase regulatory system > SnRK1-interacting factor (FLZ)
Identifier: 27.3.3
Parent bin: Multi-process regulation > SnRK1-kinase regulatory system
